A KEGG organism pathway
Organism: Glaciimonas sp. PAMC28666 (Prokaryotes > Bacteria > Betaproteobacteria > Glaciimonas)
Genes are placed on KEGG's reference pathway by orthology. The organism may not use every step.

## Reaction sequence 1
1. Benzoate => (1R,6S)-1,6-Dihydroxycyclohexa-2,4-diene-1-carboxylate. Benzoate + NADH + H+ + Oxygen <=> (1R,6S)-1,6-Dihydroxycyclohexa-2,4-diene-1-carboxylate + NAD+ (R05621, EC 1.14.12.10). Catalysed by benzoate/toluate 1,2-dioxygenase subunit alpha: benA (JQN73_16195); benzoate/toluate 1,2-dioxygenase subunit beta: benB (JQN73_16190); benzoate/toluate 1,2-dioxygenase reductase component: JQN73_16185.
2. (1R,6S)-1,6-Dihydroxycyclohexa-2,4-diene-1-carboxylate => Catechol. (1R,6S)-1,6-Dihydroxycyclohexa-2,4-diene-1-carboxylate + NAD+ <=> Catechol + NADH + CO2 + H+ (R00813, EC 1.3.1.25). Catalysed by dihydroxycyclohexadiene carboxylate dehydrogenase: JQN73_16180.
3. New starting compound: Toluate => cis-1,2-Dihydroxy-4-methylcyclohexa-3,5-diene-1-carboxylate. Toluate + Oxygen + NADH + H+ <=> cis-1,2-Dihydroxy-4-methylcyclohexa-3,5-diene-1-carboxylate + NAD+ (R05290, EC 1.14.12.-). Catalysed by benzoate/toluate 1,2-dioxygenase subunit alpha: benA; benzoate/toluate 1,2-dioxygenase subunit beta: benB; benzoate/toluate 1,2-dioxygenase reductase component: JQN73_16185.
4. cis-1,2-Dihydroxy-4-methylcyclohexa-3,5-diene-1-carboxylate => 4-Methylcatechol. cis-1,2-Dihydroxy-4-methylcyclohexa-3,5-diene-1-carboxylate + NAD+ <=> 4-Methylcatechol + CO2 + NADH + H+ (R05292, EC 1.3.1.67). Catalysed by dihydroxycyclohexadiene carboxylate dehydrogenase: JQN73_16180.
5. New starting compound: o-Toluate => 1,2-Dihydroxy-6-methylcyclohexa-3,5-dienecarboxylate. o-Toluate + Oxygen + NADH + H+ <=> 1,2-Dihydroxy-6-methylcyclohexa-3,5-dienecarboxylate + NAD+ (R05428, EC 1.14.12.-). Catalysed by benzoate/toluate 1,2-dioxygenase subunit alpha: benA; benzoate/toluate 1,2-dioxygenase subunit beta: benB; benzoate/toluate 1,2-dioxygenase reductase component: JQN73_16185.
6. 1,2-Dihydroxy-6-methylcyclohexa-3,5-dienecarboxylate => 2,3-Dihydroxytoluene. 1,2-Dihydroxy-6-methylcyclohexa-3,5-dienecarboxylate + NAD+ <=> 2,3-Dihydroxytoluene + NADH + CO2 + H+ (R05314, EC 1.3.1.68). Catalysed by dihydroxycyclohexadiene carboxylate dehydrogenase: JQN73_16180.
7. New starting compound: m-Methylbenzoate => 1,6-Dihydroxy-5-methylcyclohexa-2,4-dienecarboxylate. m-Methylbenzoate + NADH + Oxygen + H+ <=> 1,6-Dihydroxy-5-methylcyclohexa-2,4-dienecarboxylate + NAD+ (R05665, EC 1.14.12.-). Catalysed by benzoate/toluate 1,2-dioxygenase subunit alpha: benA; benzoate/toluate 1,2-dioxygenase subunit beta: benB; benzoate/toluate 1,2-dioxygenase reductase component: JQN73_16185.
8. 1,6-Dihydroxy-5-methylcyclohexa-2,4-dienecarboxylate => 2,3-Dihydroxytoluene. 1,6-Dihydroxy-5-methylcyclohexa-2,4-dienecarboxylate + NAD+ <=> 2,3-Dihydroxytoluene + CO2 + NADH + H+ (R05309, EC 1.3.1.-). Catalysed by dihydroxycyclohexadiene carboxylate dehydrogenase: JQN73_16180.

## Further reactions
- p-Tolualdehyde => Toluate. p-Tolualdehyde + NADP+ + H2O <=> Toluate + NADPH + H+ (R05289, EC 1.2.1.28). Catalysed by benzaldehyde dehydrogenase (NAD): JQN73_16160.
- 2-Methylbenzaldehyde => o-Toluate. 2-Methylbenzaldehyde + NADP+ + H2O <=> o-Toluate + NADPH + H+ (R05663, EC 1.2.1.28). Catalysed by benzaldehyde dehydrogenase (NAD): JQN73_16160.
- 3-Methylbenzaldehyde => m-Methylbenzoate. 3-Methylbenzaldehyde + NADP+ + H2O <=> m-Methylbenzoate + NADPH + H+ (R05664, EC 1.2.1.28). Catalysed by benzaldehyde dehydrogenase (NAD): JQN73_16160.
- 2-Hydroxy-2,4-pentadienoate => 4-Hydroxy-2-oxopentanoate. 2-Hydroxy-2,4-pentadienoate + H2O <=> 4-Hydroxy-2-oxopentanoate (R02601, EC 4.2.1.80). Catalysed by 2-keto-4-pentenoate hydratase: JQN73_06300, JQN73_11895.
- 2-Hydroxy-5-methyl-cis,cis-muconate <=> 2-Oxo-5-methyl-cis-muconate (R05389, EC 5.3.2.6). Catalysed by 4-oxalocrotonate tautomerase: JQN73_07775.
- Toluate => cis-1,2-Dihydroxy-4-methylcyclohexa-3,5-diene-1-carboxylate. Toluate + Oxygen + NADPH + H+ <=> cis-1,2-Dihydroxy-4-methylcyclohexa-3,5-diene-1-carboxylate + NADP+ (R05291, EC 1.14.12.-). Catalysed by benzoate/toluate 1,2-dioxygenase subunit alpha: benA; benzoate/toluate 1,2-dioxygenase subunit beta: benB; benzoate/toluate 1,2-dioxygenase reductase component: JQN73_16185.
- cis-1,2-Dihydroxy-4-methylcyclohexa-3,5-diene-1-carboxylate => 4-Methylcatechol. cis-1,2-Dihydroxy-4-methylcyclohexa-3,5-diene-1-carboxylate + NADP+ <=> 4-Methylcatechol + CO2 + NADPH + H+ (R05293, EC 1.3.1.67). Catalysed by dihydroxycyclohexadiene carboxylate dehydrogenase: JQN73_16180.

Name of this pathway: Xylene degradation - Glaciimonas sp. PAMC28666
KEGG pathway glc00622
Class: Metabolism > Xenobiotics biodegradation and metabolism

## Modules complete in this genome
- Benzoate degradation, benzoate => catechol / methylbenzoate => methylcatechol (M00551)
